Pathway: Propanoate metabolism - Microbacterium paludicola
KEGG pathway mpal00640
Organism: Microbacterium paludicola (Prokaryotes > Bacteria > Actinomycetota > Microbacterium)
The steps and any description are KEGG's general ones. This genome's genes are matched to them by orthology.
Class: Metabolism > Carbohydrate metabolism

## Reactions
- Propanoyl-CoA <=> Propenoyl-CoA. Propanoyl-CoA + Oxygen <=> Propenoyl-CoA + Hydrogen peroxide (R12356, EC 1.3.3.6). Catalysed by acyl-CoA oxidase: BO218_09670.
- Propenoyl-CoA <=> 3-Hydroxypropionyl-CoA. 3-Hydroxypropionyl-CoA <=> Propenoyl-CoA + H2O (R03045, EC 4.2.1.17). Catalysed by enoyl-CoA hydratase: BO218_08595.
- Propanoyl-CoA => (S)-Methylmalonyl-CoA. ATP + Propanoyl-CoA + HCO3- <=> ADP + Orthophosphate + (S)-Methylmalonyl-CoA (R01859, EC 6.4.1.3). Catalysed by acetyl-CoA/propionyl-CoA/long-chain acyl-CoA carboxylase, biotin carboxylase, biotin carboxyl carrier protein: BO218_14890; propionyl-CoA/long-chain acyl-CoA carboxylase carboxyl transferase subunit: BO218_14925.
- 2-Methylcitrate => (Z)-But-2-ene-1,2,3-tricarboxylate. 2-Methylcitrate <=> (Z)-But-2-ene-1,2,3-tricarboxylate + H2O (R04424, EC 4.2.1.79). Catalysed by 2-methylcitrate dehydratase: BO218_08615.
- 2-Methyl-trans-aconitate <=> (Z)-But-2-ene-1,2,3-tricarboxylate (R11264, EC 5.3.3.-). Catalysed by 2-methylaconitate isomerase: BO218_01275.
- (2S,3R)-3-Hydroxybutane-1,2,3-tricarboxylate <=> Succinate. (2S,3R)-3-Hydroxybutane-1,2,3-tricarboxylate <=> Pyruvate + Succinate (R00409, EC 4.1.3.30). Catalysed by methylisocitrate lyase: BO218_08610.
- Propanoyl-CoA <=> Propionyladenylate. Propionyladenylate + CoA <=> AMP + Propanoyl-CoA (R00926, EC 6.2.1.1). Catalysed by acetyl-CoA synthetase: BO218_00115, BO218_06260, BO218_16070.
- Propionyladenylate <=> Propanoate. ATP + Propanoate <=> Diphosphate + Propionyladenylate (R01354, EC 6.2.1.1). Catalysed by acetyl-CoA synthetase: BO218_00115, BO218_06260, BO218_16070.
- Propanoyl phosphate <=> Propanoyl-CoA. Propanoyl-CoA + Orthophosphate <=> Propanoyl phosphate + CoA (R00921, EC 2.3.1.8). Catalysed by phosphate acetyltransferase: BO218_06190.
- 2-Oxobutanoate <=> Propanoyl-CoA. 2-Oxobutanoate + CoA <=> Propanoyl-CoA + Formate (R06987, EC 2.3.1.54). Catalysed by formate C-acetyltransferase: BO218_15765.
- Thiamin diphosphate + 2-Oxobutanoate => 2-(alpha-Hydroxypropyl)thiamine diphosphate. 2-Oxobutanoate + Thiamin diphosphate <=> 2-(alpha-Hydroxypropyl)thiamine diphosphate + CO2 (R10996, EC 1.2.4.4). Catalysed by 2-oxoisovalerate dehydrogenase E1 component subunit alpha: BO218_11870; 2-oxoisovalerate dehydrogenase E1 component subunit beta: BO218_11875.
- 2-(alpha-Hydroxypropyl)thiamine diphosphate + Enzyme N6-(lipoyl)lysine <=> Enzyme N6-(S-propyldihydrolipoyl)lysine + Thiamin diphosphate (R10997, EC 1.2.4.4). Catalysed by 2-oxoisovalerate dehydrogenase E1 component subunit alpha: BO218_11870; 2-oxoisovalerate dehydrogenase E1 component subunit beta: BO218_11875.
- Enzyme N6-(S-propyldihydrolipoyl)lysine => Enzyme N6-(dihydrolipoyl)lysine + Propanoyl-CoA. Propanoyl-CoA + Enzyme N6-(dihydrolipoyl)lysine <=> CoA + Enzyme N6-(S-propyldihydrolipoyl)lysine (R10998, EC 2.3.1.168). Catalysed by 2-oxoisovalerate dehydrogenase E2 component (dihydrolipoyl transacylase): BO218_11880.
- Enzyme N6-(dihydrolipoyl)lysine => Enzyme N6-(lipoyl)lysine. Enzyme N6-(dihydrolipoyl)lysine + NAD+ <=> Enzyme N6-(lipoyl)lysine + NADH + H+ (R07618, EC 1.8.1.4). Catalysed by dihydrolipoyl dehydrogenase: BO218_04655, BO218_05415.
- Propanoate <=> Propanoyl phosphate. ATP + Propanoate <=> ADP + Propanoyl phosphate (R01353, EC 2.7.2.1). Catalysed by acetate kinase: BO218_06185.
- beta-Alanine <=> 3-Oxopropanoate. beta-Alanine + 2-Oxoglutarate <=> 3-Oxopropanoate + L-Glutamate (R00908, EC 2.6.1.19). Catalysed by 4-aminobutyrate aminotransferase / (S)-3-amino-2-methylpropionate transaminase / 5-aminovalerate transaminase: BO218_06805.
- Acetyl-CoA => Malonyl-CoA. ATP + Acetyl-CoA + HCO3- <=> ADP + Orthophosphate + Malonyl-CoA (R00742, EC 6.4.1.2). Catalysed by acetyl-CoA/propionyl-CoA/long-chain acyl-CoA carboxylase, biotin carboxylase, biotin carboxyl carrier protein: BO218_14890.
- Succinate <=> Succinyl-CoA. ATP + Succinate + CoA <=> ADP + Orthophosphate + Succinyl-CoA (R00405, EC 6.2.1.5). Catalysed by succinyl-CoA synthetase alpha subunit: BO218_14390; succinyl-CoA synthetase beta subunit: BO218_14385.
- 2-Hydroxybutanoic acid <=> 2-Oxobutanoate. 2-Hydroxybutanoic acid + NAD+ <=> 2-Oxobutanoate + NADH + H+ (R01000, EC 1.1.1.27). Catalysed by L-lactate dehydrogenase: BO218_12460.

## Modules complete in this genome
- Methylcitrate cycle (M00982)
